# Homologous recombination - Stomatobaculum sp. F0698
KEGG pathway stom03440
Organism: Stomatobaculum sp. F0698 (Prokaryotes > Bacteria > Clostridia > Stomatobaculum)
Derived from the reference map by orthology, which does not show that the pathway is active here.
Class: Genetic Information Processing > Replication and repair

Genes:
* recJ (QU660_03255): single-stranded-DNA-specific exonuclease RecJ [K07462; EC 3.1.-.-]
* QU660_08760: single-stranded DNA-binding protein [K03111]
* recF (QU660_09395): DNA replication/repair protein RecF [K03629]
* recO (QU660_01795): DNA repair protein RecO [K03584]
* recR (QU660_08865): recombination mediator RecR [K06187]
* recA (QU660_07405): recombinase RecA [K03553]
* polA (QU660_04185): DNA polymerase I [K02335; EC 2.7.7.7]
* ruvA (QU660_05110): Holliday junction branch migration protein RuvA [K03550]
* ruvB (QU660_05105): Holliday junction branch migration DNA helicase RuvB [K03551; EC 5.6.2.4]
* QU660_03015: ATP-binding protein [K03655; EC 5.6.2.4]
* recG (QU660_04675): ATP-dependent DNA helicase RecG [K03655; EC 5.6.2.4]
* QU660_00140: ATP-dependent RecD-like DNA helicase [K03581; EC 3.1.11.5]
* QU660_02580: DNA polymerase III subunit alpha [K02337; EC 2.7.7.7]
* QU660_04000: PolC-type DNA polymerase III [K03763; EC 2.7.7.7]
* dnaN (QU660_09405): DNA polymerase III subunit beta [K02338; EC 2.7.7.7]
* dnaX (QU660_08880): DNA polymerase III subunit gamma/tau [K02343; EC 2.7.7.7]
* holA (QU660_08840): DNA polymerase III subunit delta [K02340; EC 2.7.7.7]
* holB (QU660_09295): DNA polymerase III subunit delta' [K02341; EC 2.7.7.7]
* QU660_06965: 3'-5' exonuclease [K02342; EC 2.7.7.7]
* priA (QU660_05360): primosomal protein N' [K04066; EC 5.6.2.4]
